A KEGG organism pathway
Organism: Thalassoglobus polymorphus (Prokaryotes > Bacteria > Planctomycetota > Thalassoglobus)
Derived from the reference map by orthology, which does not show that the pathway is active here.

Reactions
L-Glutamate => gamma-L-Glutamyl-L-cysteine. ATP + L-Glutamate + L-Cysteine <=> ADP + Orthophosphate + gamma-L-Glutamyl-L-cysteine (R00894, EC 6.3.2.2). Catalysed by glutamate---cysteine ligase / carboxylate-amine ligase: ybdK_1 (Mal48_12660), ybdK_2 (Mal48_21470).
5-Oxoproline => L-Glutamate. ATP + 5-Oxoproline + 2 H2O <=> ADP + Orthophosphate + L-Glutamate (R00251, EC 3.5.2.9). Catalysed by 5-oxoprolinase (ATP-hydrolysing): apc3 (Mal48_47630).
NADPH + Glutathione disulfide => NADP+ + Glutathione. 2 Glutathione + NADP+ <=> Glutathione disulfide + NADPH + H+ (R00115, EC 1.8.1.7). Catalysed by glutathione reductase (NADPH): garB (Mal48_16160).
Glutathione => Glutathione disulfide. Hydrogen peroxide + 2 Glutathione <=> Glutathione disulfide + 2 H2O (R00274, EC 1.11.1.9). Catalysed by glutathione peroxidase: gpx1 (Mal48_26360).
Glutathione => Cys-Gly + L-Glutamate. Glutathione + H2O <=> Cys-Gly + L-Glutamate (R00494, EC 3.4.19.13). Catalysed by gamma-glutamyltranspeptidase / glutathione hydrolase: ggt (Mal48_26910).
Cys-Gly => Glycine + L-Cysteine. Cys-Gly + H2O <=> L-Cysteine + Glycine (R00899, EC 3.4.11.1). Catalysed by leucyl aminopeptidase: pepA (Mal48_40690).
Glutathione + L-Amino acid => (5-L-Glutamyl)-L-amino acid + Cys-Gly. Glutathione + L-Amino acid <=> Cys-Gly + (5-L-Glutamyl)-L-amino acid (R01262, EC 2.3.2.2). Catalysed by gamma-glutamyltranspeptidase / glutathione hydrolase: ggt.
R-S-Glutathione => R-S-Cysteinylglycine + L-Glutamate. R-S-Glutathione + H2O <=> R-S-Cysteinylglycine + L-Glutamate (R03916, EC 2.3.2.2). Catalysed by gamma-glutamyltranspeptidase / glutathione hydrolase: ggt.
R-S-Cysteinylglycine => S-Substituted L-cysteine + Glycine. R-S-Cysteinylglycine + H2O <=> S-Substituted L-cysteine + Glycine (R04951, EC 3.4.11.1). Catalysed by leucyl aminopeptidase: pepA.
NADP+ => NADPH. 6-Phospho-D-gluconate + NADP+ <=> D-Ribulose 5-phosphate + CO2 + NADPH + H+ (R01528, EC 1.1.1.44). Catalysed by 6-phosphogluconate dehydrogenase: gndA (Mal48_13910).
NADP+ => NADPH. beta-D-Glucose 6-phosphate + NADP+ <=> D-Glucono-1,5-lactone 6-phosphate + NADPH + H+ (R02736, EC 1.1.1.363, 1.1.1.49). Catalysed by glucose-6-phosphate 1-dehydrogenase: zwf (Mal48_19300).

Name of this pathway: Glutathione metabolism - Thalassoglobus polymorphus
KEGG pathway tpol00480
Class: Metabolism > Metabolism of other amino acids
